One subsystem of KBase model GCF_000264495.1, a genome-scale metabolic model of Thermogladius calderae 1633: 4 reactions and 1 gene.
The model file names no subsystems; reactions are grouped by the subsystem or pathway that their identifiers have in BiGG, VMH, KEGG or MetaCyc, so a group may be only a fragment of its pathway.

reaction | equation | compartment | EC | gene rule | PMID
L-Kynurenine hydrolase | L-Alanine + H+ + Anthranilate => H2O + L-Kynurenine | cytosol | 3.7.1.3 | - | -
N-Formyl-L-kynurenine amidohydrolase | Formate + H+ + L-Kynurenine => H2O + N-Formylkynurenine | cytosol | 3.5.1.9 | - | -
L-tryptophan:oxygen 2,3-oxidoreductase (decyclizing) | N-Formylkynurenine => O2 + L-Tryptophan | cytosol | 1.13.11.11, 1.13.11.52 | - | -
L-tryptophan indole-lyase (deaminating; pyruvate-forming) | H2O + L-Tryptophan => NH3 + Pyruvate + indol | cytosol | 4.1.99.1 | TCELL_RS01505 | -

Subsystem: Tryptophan metabolism